Quorum sensing - Sodalis praecaptivus
KEGG pathway sod02024
Organism: Sodalis praecaptivus (Prokaryotes > Bacteria > Enterobacteria > Sodalis)
Genes are placed on KEGG's reference pathway by orthology. The organism may not use every step.
Class: Cellular Processes > Cellular community - prokaryotes

Interactions and regulation (reference wiring, genes placed by orthology):
  Key: -> activation, -| inhibition, => induced expression, =| repressed expression, --- binding, -+- dissociation, ..> indirect effect, -/- lost interaction, ... state change.
  glrK -> glrR (phosphorylation)
  luxS is linked to R-THMF (relation type not given)
  R-THMF is linked to lsrR (relation type not given)
  lsrR =| lsrA; lsrB; lsrC; lsrD; lsrF; lsrG; lsrK; lsrR
  ypeI is linked to ypeR/yenR via N-(3-Oxohexanoyl)-L-homoserine lactone/N-(3-Oxooctanoyl)homoserine lactone
  ypeR/yenR => ypeI; ypeR/yenR
  ypeR/yenR =| ypeR/yenR; rcsA2/rcsA1
  crp => zur

Genes:
  luxS (Sant_3217): S-ribosylhomocysteine lyase (Autoinducer-2 production protein) [K07173; EC 4.4.1.21]
  hfq (Sant_3510): RNA-binding protein [K03666]
  trpE (Sant_1858): Anthranilate synthase component I [K01657; EC 4.1.3.27]
  trpG (Sant_1857): Anthranilate synthase component II [K01658; EC 4.1.3.27]
  aroG (Sant_2750): Phospho-2-dehydro-3-deoxyheptonate aldolase [K01626; EC 2.5.1.54]
  aroF (Sant_3177): Phospho-2-dehydro-3-deoxyheptonate aldolase [K01626; EC 2.5.1.54]
  aroH (Sant_2065): Phospho-2-dehydro-3-deoxyheptonate aldolase [K01626; EC 2.5.1.54]
  glrK (Sant_1114): Putative integral membrane sensor signal transduction histidine kinase [K07711; EC 2.7.13.3]
  glrR (Sant_1116): Putative DNA-binding response regulator in two-component system [K07715]
  flhD (Sant_0123): Transcriptional activator [K02403]
  flhD2 (Sant_0613): Transcriptional activator [K02403]
  flhC (Sant_0124): Flagellar transcriptional activator [K02402]
  flhC2 (Sant_0614): Transcriptional activator [K02402]
  kdpE (Sant_3533): KDP operon transcriptional regulatory protein [K07667]
  lsrB (Sant_3802): AI-2 transport protein [K10555]
  lsrC (Sant_3800): AI-2 import system permease protein [K10556]
  lsrD (Sant_3801): AI-2 ABC transporter [K10557]
  lsrA (Sant_3799): AI-2 transporter [K10558]
  lsrK (Sant_3797): Autoinducer-2 (AI-2) kinase [K11216; EC 2.7.1.189]
  lsrR (Sant_3798): Lsr operon transcriptional repressor [K11531]
  lsrF (Sant_3803): AI-2 aldolase [K08321; EC 2.3.1.245]
  lsrG (Sant_3804): AI-2 degrading protein [K11530; EC 5.3.1.32]
  Sant_0830: Polyamine ABC superfamily ATP binding transporter [K02055]
  Sant_3890: Extracellular solute-binding protein [K02055]
  Sant_1564: Extracellular solute-binding protein family 1 [K02055]
  Sant_1603: Extracellular solute-binding protein family 1 [K02055]
  Sant_2200: Bacterial extracellular solute-binding protein [K02055]
  Sant_3887: ABC transporter, permease component, putative [K02053]
  Sant_1562: Binding-protein-dependent transport systems inner membrane component [K02053]
  Sant_1606: Binding-protein-dependent transport systems inner membrane component [K02053]
  Sant_2198: Binding-protein-dependent transport system innermembrane component family protein 12 [K02053]
  Sant_1563: Binding-protein-dependent transport systems inner membrane component [K02053]
  Sant_0832: Polyamine ABC transporter [K02053]
  Sant_3888: Binding-protein-dependent transport systems inner membrane component [K02054]
  Sant_1605: Binding-protein-dependent transport systems inner membrane component [K02054]
  Sant_2199: Putative ABC transporter, permease protein [K02054]
  Sant_0833: Spermidine/putrescine ABC transporter [K02052]
  Sant_3886: ABC transporter-like protein [K02052]
  Sant_1561: Spermidine/putrescine ABC transporter ATPase subunit [K02052]
  Sant_1565: Spermidine/putrescine ABC transporter ATP-binding subunit [K02052]
  Sant_1604: Putative protein transporter, ATPase [K02052]
  Sant_2206: Putrescine/spermidine ABC transporter ATPase protein [K02052]
  livK (Sant_3577): Extracellular ligand-binding receptor [K01999]
  livH (Sant_3576): Branched-chain amino acid transport system permease protein [K01997]
  livM (Sant_3575): Branched-chain amino acid transport system permease protein [K01998]
  livG (Sant_3574): Branched-chain amino acid transport system ATP-binding protein [K01995]
  livF (Sant_3573): ATP-binding component branched-chain amino acid transport [K01996]
  Sant_P0085: Beta-lactamase-like protein [K13075; EC 3.1.1.81]
  ypeI (Sant_3588): N-acylhomoserine lactone synthase [K22956; EC 2.3.1.184]
  ypeR (Sant_3587): Transcriptional activator of quorum-sensing system [K19734]
  yenR (Sant_1175): Transcriptional regulator, LuxR family [K19734]
  rcsA2 (Sant_3872): Putative colanic acid capsular biosynthesis protein [K07781]
  rcsA1 (Sant_1653): Colanic acid capsular biosynthesis activation protein A [K07781]
  Sant_0213: Putative acid CoA ligase [K01897; EC 6.2.1.3]
  crp (Sant_0400): CAMP-regulatory protein [K10914]
  zur (Sant_3873): Zinc uptake transcriptional repressor [K09823]
  ribA (Sant_1871): GTP cyclohydrolase II [K01497; EC 3.5.4.25]
  ribD (Sant_3023): Bifunctional diaminohydroxyphosphoribosylaminopyrimidine deaminase/5-amino-6-(5-phosphoribosylamino)uracil reductase [K11752; EC 3.5.4.26, 1.1.1.193]
  oprM (Sant_2096): RND efflux system, outer membrane lipoprotein, NodT family [K18139]
  Sant_0999: Type I secretion outer membrane protein [K18139]
  oppA (Sant_1835): Oligopeptide ABC transporter periplasmic component [K15580]
  mppA (Sant_1903): Putative periplasmic murein peptide-binding protein [K15580]
  oppB (Sant_1836): Oligopeptide transporter permease [K15581]
  oppC (Sant_1837): Oligopeptide ABC transporter permease component [K15582]
  oppD (Sant_1838): Oligopeptide transporter ATP-binding component [K15583]
  oppF (Sant_1839): Oligopeptide ABC transporter ATP-binding component [K10823]
  Sant_2341: ABC transporter substrate binding protein (dipeptide) [K02035]
  Sant_2342: Dipeptide ABC transporter substrate binding protein [K02035]
  Sant_3094: ABC transporter binding protein [K02035]
  Sant_0687: ABC transporter periplasmic protein [K02035]
  Sant_0688: Putative substrate-binding component of ABC transporter [K02035]
  Sant_0694: Extracellular solute-binding protein family 5 [K02035]
  Sant_1937: Extracellular solute-binding protein [K02035]
  Sant_4035: Extracellular solute-binding protein family 5 [K02035]
  Sant_P0161: Putative ABC transporter periplasmic binding protein [K02035]
  Sant_P0248: Extracellular solute-binding protein family 5 [K02035]
  Sant_P0303: ABC-type dipeptide transport system, periplasmiccomponent [K02035]
  Sant_2343: Putative permease protein, ABC-type oligopeptidetransporter [K02033]
  Sant_3095: Dipeptide ABC superfamily ATP binding cassette transporter, permease protein [K02033]
  Sant_0691: Putative transmembrane ABC transporter [K02033]
  Sant_4034: Binding-protein-dependent transport systems inner membrane component [K02033]
  Sant_4059: Binding-protein-dependent transport systems inner membrane component [K02033]
  Sant_P0150: Binding-protein-dependent transporter, inner membrane component [K02033]
  Sant_P0247: ABC transporter inner membrane protein [K02033]
  Sant_P0304: ABC transporter permease [K02033]
  Sant_2344: Putative binding-protein-dependent transporter inner membrane component [K02034]
  Sant_3096: Binding-protein-dependent transport systems inner membrane component [K02034]
  Sant_0692: Oligopeptide ABC superfamily transporter membrane protein [K02034]
  Sant_4033: Binding-protein-dependent transport systems inner membrane component [K02034]
  Sant_4058: ABC peptide/opine transporter, inner membrane subunit [K02034]
  Sant_P0151: Binding-protein-dependent transporter, inner membrane component [K02034]
  Sant_P0246: Binding-protein-dependent transport systems inner membrane component [K02034]
  Sant_P0305: ABC transporter permease [K02034]
  Sant_0693: ATPase component of various ABC-type transport systems with duplicated ATPase domain [K02031]
  Sant_P0245: ABC transporter-like protein [K02031]
  Sant_2346: Putative peptide/nickel transport system ATP-binding protein [K02031]
  Sant_3097: Nickel-transporting ATPase [K02031]
  Sant_4057: Oligopeptide/dipeptide ABC transporter, ATPase subunit [K02031]
  Sant_P0306: Peptide ABC transporter ATP-binding protein [K02031]
  Sant_3098: Fe(3+)-transporting ATPase [K02032]
  Sant_4028: Oligopeptide ABC transporter ATP-binding protein [K02032]
  Sant_2347: Putative oligopeptide ABC transporter, ATPase component [K02032]
  yidC (Sant_0072): Membrane protein [K03217]
  secE (Sant_3929): Preprotein translocase subunit [K03073]
  secG (Sant_3458): Preprotein translocase subunit [K03075]
  secY (Sant_0446): Preprotein translocase subunit [K03076]
  yajC (Sant_3028): Preprotein translocase subunit [K03210]
  secA (Sant_3344): Preprotein translocase subunit [K03070; EC 7.4.2.8]
  ftsY (Sant_0230): Cell division protein [K03110]
  secB (Sant_3995): Preprotein translocase subunit [K03071]
  ffh (Sant_3214): Signal recognition particle protein [K03106; EC 3.6.5.4]
